Regulatory network of nutrient accumulation

Organism: Amborella trichopoda
Source: Plant Reactome R-ATR-9626305

Inferred computationally, by protein orthology, from the curated rice pathway; names of forms and residue numbers follow that pathway's proteins.

Part of: Seed development
Sub-pathways:
- Starch biosynthesis

Steps (the source gives no order; links and order are inferred where one step's product is used by another):

(1) Physical interaction of GPA3 with VPS9A
LOC18441384 [trans-Golgi network membrane] + LOC18995765 [cytosol] -> GPA3-VPS9a complex [trans-Golgi network membrane]
Where:
  GPA3-VPS9a complex = complex of LOC18441384, LOC18995765
Leads to: step 2, step 3

(2) Conversion of Rab5a:GDP into Rab5a:GTP
Rab5a:GDP [Golgi-associated vesicle] + GTP [cytosol] -> Rab5a:GTP [Golgi-associated vesicle] + GDP [cytosol]
Positive regulators: GPA3-VPS9a complex [trans-Golgi network membrane]
Where:
  Rab5a:GDP = complex of Homologues of Rab5a, GDP
  Homologues of Rab5a = any of LOC18445622, LOC18443104
  Rab5a:GTP = complex of Homologues of Rab5a, GTP
Leads to: step 3

(3) Physical interaction of GPA3 with Rab5a via VPS9a
GPA3-VPS9a complex [trans-Golgi network membrane] + Rab5a:GTP [Golgi-associated vesicle] -> GPA3-VPS9a-Rab5a:GTP [Golgi-associated vesicle]
Where:
  GPA3-VPS9a-Rab5a:GTP = complex of GPA3-VPS9a complex, Rab5a:GTP

(4) Synthesis of highly branched alpha-glucan
a 1,4-alpha-D-glucan -> a 1,4-alpha-D-glucan
Compartment: plastid stroma
Catalyst: BE, 1,4-alpha-glucan branching enzyme activity (EC 2.4.1.18)
Where:
  a 1,4-alpha-D-glucan = (1->4)-alpha-D-glucan
  BE = any of LOC18424058, LOC18441379
Leads to: step 7, step 5

(5) Synthesis of amylose
ADP-alpha-D-glucose + a 1,4-alpha-D-glucan -> ADP + amylose
Compartment: plastid stroma
Catalyst: GBSS1, alpha-1,4-glucan glucosyltransferase (NDP-glucose donor) activity (EC 2.4.1.242)
Where:
  ADP-alpha-D-glucose = ADP alpha-D-glucoside
Leads to: step 6

(6) Conversion of amylose to amylopectin
amylose -> amylopectin
Compartment: plastid stroma

(7) Synthesis of amylopectin
a 1,4-alpha-D-glucan -> amylopectin
Compartment: plastid stroma
Catalyst: LDA, isoamylase activity (EC 3.2.1.68)

Participating genes (sub-pathways included) (24): ADG1, DBE1, EMB2729, GBSS1, ISA3, LDA, LOC18422474, LOC18422521, LOC18424058, LOC18428740, LOC18431341, LOC18440520, LOC18441379, LOC18441384, LOC18443104, LOC18445622, LOC18447905, LOC18995765, LOC18995789, PGM, SS1, SS2, SS3, SS4